Amino acids and related molecules in Fervidicella metallireducens AeB
Subsystem of EMBL GEMs Fervidicella metallireducens AeB, a genome-scale metabolic model of Fervidicella metallireducens AeB. It holds 9 reactions and 4 genes.
The model file names no subsystems; reactions are grouped by the subsystem or pathway that their identifiers have in BiGG, VMH, KEGG or MetaCyc, so a group may be only a fragment of its pathway.

1. Tetrahydrodipicolinate acetyltransferase, EC 2.3.1.-, 2.3.1.89
   Acetyl-CoA + H2O + 2,3,4,5-Tetrahydrodipicolinate => CoA + N Acetyl L 2 amino 6 oxopimelate  (cytosol)

2. Acetyl L L diaminopimelate aminotransferase
   L-Glutamate + N Acetyl L 2 amino 6 oxopimelate => 2-Oxoglutarate + N6 Acetyl LL 2 6 diaminopimelate  (cytosol)
   Genes: WP_035377714.1

3. N6 acetyl LL 2 6 diaminoheptanedioate amidohydrolase
   H2O + N6 Acetyl LL 2 6 diaminopimelate <=> LL-2,6-Diaminoheptanedioate + Acetate  (cytosol)

4. Arginase, EC 3.5.3.1
   L-Arginine + H2O => Urea + L Ornithine  (cytosol)
   Genes: WP_035379558.1

5. Ornithine carbamoyltransferase, EC 2.1.3.3
   Carbamoyl phosphate + L Ornithine <=> L-Citrulline + H+ + Phosphate  (cytosol)

6. D alanyl aminopeptidase, EC 3.4.13.22
   D-Alanyl-D-alanine + H2O => 2 D-Alanine  (extracellular space)
   Genes: WP_035377082.1

7. Imidazolonepropionase, EC 3.5.2, 3.5.2.7
   H2O + 4-Imidazolone-5-propanoate => N-Formimidoyl-L-glutamate  (cytosol)
   Genes: WP_035377556.1

8. 5 deoxyribos 5 ylhomocysteinase, EC 4.4.1.21
   H2O + S-Ribosyl-L-homocysteine => L-Homocysteine + D-Ribose  (cytosol)

9. O succinylhomoserine lyase  methanethiol, EC 4.2.99.9
   O-Succinyl-L-homoserine + Methanethiol => H+ + L-Methionine + Succinate  (cytosol)